MapMan bin: Nutrient uptake > sulfur assimilation > sulfate assimilation > adenosine phosphosulfate kinase (APK)
Species: Oryza sativa ssp. indica
Database: MapMan bin assignment (PLAZA 5.0)
Identifier: 25.2.1.2
Parent bin: Nutrient uptake > sulfur assimilation > sulfate assimilation

Genes assigned to this bin (3):
- OsR498G0714613100.01
- OsR498G0305414000.01
- OsR498G1120588100.01
